D-ribose degradation in Mycolicibacterium doricum

Class: Carbohydrate metabolism. Proteins placed by automatic annotation (unreviewed entries).

Sub-pathway: D-ribose 5-phosphate from beta-D-ribopyranose
Step 2 of 2: ribokinase (EC 2.7.1.15). Genes: rbsK (AWC01_08150, A0A1X1TD06)
  D-ribose + ATP = D-ribose 5-phosphate + ADP + H(+) [RHEA:13697]
